Isopentenyl diphosphate biosynthesis via DXP pathway in Mucilaginibacter arboris

Class: Isoprenoid biosynthesis. Proteins placed by automatic annotation (unreviewed entries).

Sub-pathway: isopentenyl diphosphate from 1-deoxy-D-xylulose 5-phosphate
Step 1 of 6: 1-deoxy-D-xylulose-5-phosphate reductoisomerase (EC 1.1.1.267). Genes: dxr (GO621_06005, A0A7K1SUX1)
  2-C-methyl-D-erythritol 4-phosphate + NADP(+) = 1-deoxy-D-xylulose 5-phosphate + NADPH + H(+) [RHEA:13717]
Step 2 of 6: 2-C-methyl-D-erythritol 4-phosphate cytidylyltransferase (EC 2.7.7.60). Genes: ispD (GO621_07925, A0A7K1SVV1)
  2-C-methyl-D-erythritol 4-phosphate + CTP + H(+) = 4-CDP-2-C-methyl-D-erythritol + diphosphate [RHEA:13429]
Step 3 of 6: 4-(cytidine 5'-diphospho)-2-C-methyl-D-erythritol kinase (EC 2.7.1.148). Genes: ispE (GO621_12155, A0A7K1SY87)
  4-CDP-2-C-methyl-D-erythritol + ATP = 4-CDP-2-C-methyl-D-erythritol 2-phosphate + ADP + H(+) [RHEA:18437]
Step 4 of 6: 2-C-methyl-D-erythritol 2,4-cyclodiphosphate synthase (EC 4.6.1.12). Genes: ispF (GO621_00780, A0A7K1SRW4)
  4-CDP-2-C-methyl-D-erythritol 2-phosphate = 2-C-methyl-D-erythritol 2,4-cyclic diphosphate + CMP [RHEA:23864]
Step 5 of 6: (E)-4-hydroxy-3-methylbut-2-enyl-diphosphate synthase (flavodoxin) (EC 1.17.7.3); (E)-4-hydroxy-3-methylbut-2-enyl-diphosphate synthase (ferredoxin) (EC 1.17.7.1). Genes: ispG (GO621_05305, A0A7K1SUD7)
  (2E)-4-hydroxy-3-methylbut-2-enyl diphosphate + oxidized [flavodoxin] + H2O + 2 H(+) = 2-C-methyl-D-erythritol 2,4-cyclic diphosphate + reduced [flavodoxin] [RHEA:43604]
  (2E)-4-hydroxy-3-methylbut-2-enyl diphosphate + 2 oxidized [2Fe-2S]-[ferredoxin] + H2O = 2-C-methyl-D-erythritol 2,4-cyclic diphosphate + 2 reduced [2Fe-2S]-[ferredoxin] + H(+) [RHEA:26119]
